Cell wall organisation > hemicellulose > xylan > modification and degradation > O-acetyltransferase (RWA)
Setaria viridis, MapMan bin assignment (PLAZA 5.0)

Identifier: 21.2.2.2.1
Parent bin: Cell wall organisation > hemicellulose > xylan > modification and degradation

Genes assigned to this bin (4):
LOC117856626, LOC117850390, LOC117863031, LOC117837239
